Organism: Kineobactrum salinum. Proteins placed by automatic annotation (unreviewed entries).

Sub-pathway: L-serine from 3-phospho-D-glycerate
Step 1 of 3: phosphoglycerate dehydrogenase (EC 1.1.1.95); 2-oxoglutarate reductase (EC 1.1.1.399). Genes: G3T16_20570 (A0A6C0UBI0)
  (2R)-3-phosphoglycerate + NAD(+) = 3-phosphooxypyruvate + NADH + H(+) [RHEA:12641]
  (R)-2-hydroxyglutarate + NAD(+) = 2-oxoglutarate + NADH + H(+) [RHEA:49612]
Step 2 of 3: phosphoserine transaminase (EC 2.6.1.52). Genes: serC (G3T16_03950, A0A6C0TXW2)
  O-phospho-L-serine + 2-oxoglutarate = 3-phosphooxypyruvate + L-glutamate [RHEA:14329]
  4-(phosphooxy)-L-threonine + 2-oxoglutarate = (R)-3-hydroxy-2-oxo-4-phosphooxybutanoate + L-glutamate [RHEA:16573]
Step 3 of 3: phosphoserine phosphatase (EC 3.1.3.3). Genes: serB (G3T16_10690, A0A6C0U1C5)
  O-phospho-D-serine + H2O = D-serine + phosphate [RHEA:24873]
  O-phospho-L-serine + H2O = L-serine + phosphate [RHEA:21208]

Pathway: L-serine biosynthesis (amino-acid biosynthesis) in Kineobactrum salinum.
